# Histidine metabolism - Planococcus faecalis
KEGG pathway pfae00340
Organism: Planococcus faecalis (Prokaryotes > Bacteria > Bacilli > Planococcus)
Derived from the reference map by orthology, which does not show that the pathway is active here.
Class: Metabolism > Amino acid metabolism

Histidine biosynthesis, PRPP => histidine (module M00026, complete in this genome)
(1) 5-Phospho-alpha-D-ribose 1-diphosphate <=> 1-(5-Phospho-D-ribosyl)-ATP. 1-(5-Phospho-D-ribosyl)-ATP + Diphosphate <=> ATP + 5-Phospho-alpha-D-ribose 1-diphosphate (R01071, EC 2.4.2.17). Catalysed by ATP phosphoribosyltransferase: AJGP001_05515; ATP phosphoribosyltransferase regulatory subunit: AJGP001_05510.
(2) 1-(5-Phospho-D-ribosyl)-ATP => Phosphoribosyl-AMP. 1-(5-Phospho-D-ribosyl)-ATP + H2O <=> Phosphoribosyl-AMP + Diphosphate (R04035, EC 3.6.1.31). Catalysed by phosphoribosyl-AMP cyclohydrolase / phosphoribosyl-ATP pyrophosphohydrolase: AJGP001_05545.
(3) Phosphoribosyl-AMP => 5-(5-Phospho-D-ribosylaminoformimino)-1-(5-phosphoribosyl)-imidazole-4-carboxamide. Phosphoribosyl-AMP + H2O <=> 5-(5-Phospho-D-ribosylaminoformimino)-1-(5-phosphoribosyl)-imidazole-4-carboxamide (R04037, EC 3.5.4.19). Catalysed by phosphoribosyl-AMP cyclohydrolase / phosphoribosyl-ATP pyrophosphohydrolase: AJGP001_05545.
(4) 5-(5-Phospho-D-ribosylaminoformimino)-1-(5-phosphoribosyl)-imidazole-4-carboxamide <=> N-(5'-Phospho-D-1'-ribulosylformimino)-5-amino-1-(5''-phospho-D-ribosyl)-4-imidazolecarboxamide (R04640, EC 5.3.1.16). Catalysed by phosphoribosylformimino-5-aminoimidazole carboxamide ribotide isomerase: AJGP001_05535.
(5) N-(5'-Phospho-D-1'-ribulosylformimino)-5-amino-1-(5''-phospho-D-ribosyl)-4-imidazolecarboxamide => D-erythro-1-(Imidazol-4-yl)glycerol 3-phosphate. N-(5'-Phospho-D-1'-ribulosylformimino)-5-amino-1-(5''-phospho-D-ribosyl)-4-imidazolecarboxamide + L-Glutamine <=> D-erythro-1-(Imidazol-4-yl)glycerol 3-phosphate + 1-(5'-Phosphoribosyl)-5-amino-4-imidazolecarboxamide + L-Glutamate (R04558, EC 4.3.2.10). Catalysed by imidazole glycerol-phosphate synthase subunit HisF: AJGP001_05540; imidazole glycerol-phosphate synthase subunit HisH: AJGP001_05530.
(6) D-erythro-1-(Imidazol-4-yl)glycerol 3-phosphate => 3-(Imidazol-4-yl)-2-oxopropyl phosphate. D-erythro-1-(Imidazol-4-yl)glycerol 3-phosphate <=> 3-(Imidazol-4-yl)-2-oxopropyl phosphate + H2O (R03457, EC 4.2.1.19). Catalysed by imidazoleglycerol-phosphate dehydratase: AJGP001_05525.
(7) 3-(Imidazol-4-yl)-2-oxopropyl phosphate <=> L-Histidinol phosphate. L-Histidinol phosphate + 2-Oxoglutarate <=> 3-(Imidazol-4-yl)-2-oxopropyl phosphate + L-Glutamate (R03243, EC 2.6.1.9). Catalysed by histidinol-phosphate aminotransferase: AJGP001_01495.
(8) L-Histidinol phosphate => L-Histidinol. L-Histidinol phosphate + H2O <=> L-Histidinol + Orthophosphate (R03013, EC 3.1.3.15). Catalysed by histidinol-phosphatase (PHP family): AJGP001_06590, AJGP001_16290.
(9) L-Histidinol => L-Histidinal. L-Histidinol + NAD+ <=> L-Histidinal + NADH + H+ (R03012, EC 1.1.1.23). Catalysed by histidinol dehydrogenase: AJGP001_05520.
(10) L-Histidinal => L-Histidine. L-Histidinal + H2O + NAD+ <=> L-Histidine + NADH + H+ (R01163, EC 1.1.1.23). Catalysed by histidinol dehydrogenase: AJGP001_05520.

Further reactions
- N-Formimino-L-glutamate => L-Glutamate. N-Formimino-L-glutamate + H2O <=> L-Glutamate + Formamide (R02285, EC 3.5.3.8). Catalysed by formiminoglutamase: AJGP001_03480.
- Imidazole-4-acetaldehyde => Imidazole-4-acetate. Imidazole-4-acetaldehyde + NAD+ + H2O <=> Imidazole-4-acetate + NADH + H+ (R04065, EC 1.2.1.3). Catalysed by aldehyde dehydrogenase (NAD+): AJGP001_04525, AJGP001_12240.

Modules complete in this genome
- Histidine biosynthesis, PRPP => histidine (M00026)
